EMBL GEMs Streptomyces puniciscabiei TW1S1: Cell Envelope Biosynthesis
Organism: Streptomyces puniciscabiei TW1S1
122 reactions and 58 genes.
The model file names no subsystems; reactions are grouped by the subsystem or pathway that their identifiers have in BiGG, VMH, KEGG or MetaCyc, so a group may be only a fragment of its pathway.

reaction | equation | compartment | EC | gene rule | PMID
3OAR40: 3-oxoacyl-[acyl-carrier-protein] reductase (n-C4:0) | Acetoacetyl-ACP + H+ + NADPH <=> (3R)-3-Hydroxyacyl-[acyl-carrier protein] + NADP+ | cytosol | 1.1.1.100 | WP_069777932.1 or WP_069778370.1 or WP_069780789.1 | -
3HAD40: 3-hydroxyacyl-[acyl-carrier-protein] dehydratase (n-C4:0) | (3R)-3-Hydroxyacyl-[acyl-carrier protein] => But-2-enoyl-[acyl-carrier protein] + H2O | cytosol | 4.2.1.58 | WP_069777933.1 | -
EAR40x: Enoyl-[acyl-carrier-protein] reductase (NADH) (n-C4:0) | But-2-enoyl-[acyl-carrier protein] + H+ + NADH => Butyryl-ACP (n-C4:0ACP) + NAD+ | cytosol | 2.3.1.- | WP_069776635.1 | -
3OAS60: 3-oxoacyl-[acyl-carrier-protein] synthase (n-C6:0) | Butyryl-ACP (n-C4:0ACP) + H+ + Malonyl-[acyl-carrier protein] => 3-Oxohexanoyl-[acyl-carrier protein] + Acyl carrier protein + CO2 | cytosol | 2.3.1.86 | WP_069778214.1 or WP_069781113.1 or WP_079161244.1 | -
3OAR60: 3-oxoacyl-[acyl-carrier-protein] reductase (n-C6:0) | 3-Oxohexanoyl-[acyl-carrier protein] + H+ + NADPH <=> (R)-3-Hydroxyhexanoyl-[acyl-carrier protein] + NADP+ | cytosol | 2.3.1.86 | WP_069777932.1 or WP_069778370.1 or WP_069780789.1 | -
3HAD60: 3-hydroxyacyl-[acyl-carrier-protein] dehydratase (n-C6:0) | (R)-3-Hydroxyhexanoyl-[acyl-carrier protein] => H2O + Trans-Hex-2-enoyl-[acyl-carrier protein] | cytosol | 4.2.1.59 | WP_069777933.1 | -
EAR60x: Enoyl-[acyl-carrier-protein] reductase (NADH) (n-C6:0) | H+ + NADH + Trans-Hex-2-enoyl-[acyl-carrier protein] => Hexanoyl-ACP (n-C6:0ACP) + NAD+ | cytosol | 2.3.1.- | WP_069776635.1 | -
3OAS80: 3-oxoacyl-[acyl-carrier-protein] synthase (n-C8:0) | H+ + Hexanoyl-ACP (n-C6:0ACP) + Malonyl-[acyl-carrier protein] => 3-Oxooctanoyl-[acyl-carrier protein] + Acyl carrier protein + CO2 | cytosol | 2.3.1.86 | WP_069778214.1 or WP_069781113.1 or WP_079161244.1 | -
3OAR80: 3-oxoacyl-[acyl-carrier-protein] reductase (n-C8:0) | 3-Oxooctanoyl-[acyl-carrier protein] + H+ + NADPH <=> (R)-3-Hydroxyoctanoyl-[acyl-carrier protein] + NADP+ | cytosol | 2.3.1.86 | WP_069777932.1 or WP_069778370.1 or WP_069780789.1 | -
3HAD80: 3-hydroxyacyl-[acyl-carrier-protein] dehydratase (n-C8:0) | (R)-3-Hydroxyoctanoyl-[acyl-carrier protein] => H2O + Trans-Oct-2-enoyl-[acyl-carrier protein] | cytosol | 4.2.1.59 | WP_069777933.1 | -
EAR80x: Enoyl-[acyl-carrier-protein] reductase (NADH) (n-C8:0) | H+ + NADH + Trans-Oct-2-enoyl-[acyl-carrier protein] => NAD+ + Octanoyl-ACP (n-C8:0ACP) | cytosol | 2.3.1.- | WP_069776635.1 | -
3OAS100: 3-oxoacyl-[acyl-carrier-protein] synthase (n-C10:0) | H+ + Malonyl-[acyl-carrier protein] + Octanoyl-ACP (n-C8:0ACP) => 3-Oxodecanoyl-[acyl-carrier protein] + Acyl carrier protein + CO2 | cytosol | 2.3.1.86 | WP_069778214.1 or WP_069781113.1 or WP_079161244.1 | -
3OAR100: 3-oxoacyl-[acyl-carrier-protein] reductase (n-C10:0) | 3-Oxodecanoyl-[acyl-carrier protein] + H+ + NADPH <=> (R)-3-Hydroxydecanoyl-[acyl-carrier protein] + NADP+ | cytosol | 2.3.1.86 | WP_069777932.1 or WP_069778370.1 or WP_069780789.1 | -
3HAD100: 3-hydroxyacyl-[acyl-carrier-protein] dehydratase (n-C10:0) | (R)-3-Hydroxydecanoyl-[acyl-carrier protein] => H2O + Trans-Dec-2-enoyl-[acyl-carrier protein] | cytosol | 4.2.1.59 | WP_069777933.1 | -
EAR100x: Enoyl-[acyl-carrier-protein] reductase (NADH) (n-C10:0) | H+ + NADH + Trans-Dec-2-enoyl-[acyl-carrier protein] => Decanoyl-ACP (n-C10:0ACP) + NAD+ | cytosol | 2.3.1.- | WP_069776635.1 | -
3OAS120: 3-oxoacyl-[acyl-carrier-protein] synthase (n-C12:0) | Decanoyl-ACP (n-C10:0ACP) + H+ + Malonyl-[acyl-carrier protein] => 3-Oxododecanoyl-[acyl-carrier protein] + Acyl carrier protein + CO2 | cytosol | 2.3.1.86 | WP_069778214.1 or WP_069781113.1 or WP_079161244.1 | -
3OAR120: 3-oxoacyl-[acyl-carrier-protein] reductase (n-C12:0) | 3-Oxododecanoyl-[acyl-carrier protein] + H+ + NADPH <=> (R)-3-Hydroxydodecanoyl-[acyl-carrier protein] + NADP+ | cytosol | 2.3.1.86 | WP_069777932.1 or WP_069778370.1 or WP_069780789.1 | -
3HAD120: 3-hydroxyacyl-[acyl-carrier-protein] dehydratase (n-C12:0) | (R)-3-Hydroxydodecanoyl-[acyl-carrier protein] => H2O + Trans-Dodec-2-enoyl-[acyl-carrier protein] | cytosol | 4.2.1.59 | WP_069777933.1 | -
EAR120x: Enoyl-[acyl-carrier-protein] reductase (NADH) (n-C12:0) | H+ + NADH + Trans-Dodec-2-enoyl-[acyl-carrier protein] => Dodecanoyl-ACP (n-C12:0ACP) + NAD+ | cytosol | 2.3.1.- | WP_069776635.1 | -
3OAS140: 3-oxoacyl-[acyl-carrier-protein] synthase (n-C14:0) | Dodecanoyl-ACP (n-C12:0ACP) + H+ + Malonyl-[acyl-carrier protein] => 3-Oxotetradecanoyl-[acyl-carrier protein] + Acyl carrier protein + CO2 | cytosol | 2.3.1.86 | WP_069778214.1 or WP_069781113.1 or WP_079161244.1 | -
3OAR140: 3-oxoacyl-[acyl-carrier-protein] reductase (n-C14:0) | 3-Oxotetradecanoyl-[acyl-carrier protein] + H+ + NADPH <=> (R)-3-Hydroxytetradecanoyl-[acyl-carrier protein] + NADP+ | cytosol | 2.3.1.86 | WP_069777932.1 or WP_069778370.1 or WP_069780789.1 | -
3HAD140: 3-hydroxyacyl-[acyl-carrier-protein] dehydratase (n-C14:0) | (R)-3-Hydroxytetradecanoyl-[acyl-carrier protein] => H2O + Trans-Tetradec-2-enoyl-[acyl-carrier protein] | cytosol | 4.2.1.59 | WP_069777933.1 | -
EAR140x: Enoyl-[acyl-carrier-protein] reductase (NADH) (n-C14:0) | H+ + NADH + Trans-Tetradec-2-enoyl-[acyl-carrier protein] => Myristoyl-ACP (n-C14:0ACP) + NAD+ | cytosol | 2.3.1.- | WP_069776635.1 | -
3OAS160: 3-oxoacyl-[acyl-carrier-protein] synthase (n-C16:0) | H+ + Malonyl-[acyl-carrier protein] + Myristoyl-ACP (n-C14:0ACP) => 3-Oxohexadecanoyl-[acyl-carrier protein] + Acyl carrier protein + CO2 | cytosol | 2.3.1.86 | WP_069778214.1 or WP_069781113.1 or WP_079161244.1 | -
3OAR160: 3-oxoacyl-[acyl-carrier-protein] reductase (n-C16:0) | 3-Oxohexadecanoyl-[acyl-carrier protein] + H+ + NADPH <=> R-3-hydroxypalmitoyl-[acyl-carrier protein] + NADP+ | cytosol | 2.3.1.86 | WP_069777932.1 or WP_069778370.1 or WP_069780789.1 | -
3HAD160: 3-hydroxyacyl-[acyl-carrier-protein] dehydratase (n-C16:0) | R-3-hydroxypalmitoyl-[acyl-carrier protein] => H2O + Trans-Hexadec-2-enoyl-[acyl-carrier protein] | cytosol | 4.2.1.59 | WP_069777933.1 | -
EAR160x: Enoyl-[acyl-carrier-protein] reductase (NADH) (n-C16:0) | H+ + NADH + Trans-Hexadec-2-enoyl-[acyl-carrier protein] => NAD+ + Palmitoyl-ACP (n-C16:0ACP) | cytosol | 1.3.1.9 | WP_069776635.1 | -
3OAS180: 3-oxoacyl-[acyl-carrier-protein] synthase (n-C18:0) | H+ + Malonyl-[acyl-carrier protein] + Palmitoyl-ACP (n-C16:0ACP) => 3-Oxooctadecanoyl-[acyl-carrier protein] + Acyl carrier protein + CO2 | cytosol | 2.3.1.41 | WP_069778214.1 or WP_069781113.1 or WP_079161244.1 | -
3OAR180: 3-oxoacyl-[acyl-carrier-protein] reductase (n-C18:0) | 3-Oxooctadecanoyl-[acyl-carrier protein] + H+ + NADPH <=> (R)-3-Hydroxyoctadecanoyl-[acyl-carrier protein] + NADP+ | cytosol | 1.1.1.100 | WP_069777932.1 or WP_069778370.1 or WP_069780789.1 | -
3HAD180: 3-hydroxyacyl-[acyl-carrier-protein] dehydratase (n-C18:0) | (R)-3-Hydroxyoctadecanoyl-[acyl-carrier protein] => H2O + Trans-octadec-2-enoyl-[acyl-carrier protein] | cytosol | 4.2.1.61 | WP_069777933.1 | -
EAR180x: Enoyl-[acyl-carrier-protein] reductase (NADH) (n-C18:0) | H+ + NADH + Trans-octadec-2-enoyl-[acyl-carrier protein] => NAD+ + Octadecanoyl-ACP (n-C18:0ACP) | cytosol | 1.3.1.9 | WP_069776635.1 | -
AACPS1: Acyl-[acyl-carrier-protein] synthetase (n-C14:0) | Acyl carrier protein + ATP + Tetradecanoate (n-C14:0) => AMP + Myristoyl-ACP (n-C14:0ACP) + Diphosphate | cytosol | 6.2.1.20 | WP_069779426.1 or WP_069782838.1 | -
AACPS2: Acyl-[acyl-carrier-protein] synthetase  (n-C14:1) | Acyl carrier protein + ATP + Tetradecenoate (n-C14:1) => AMP + Diphosphate + Cis-tetradec-7-enoyl-[acyl-carrier protein] (n-C14:1) | cytosol | 6.2.1.20 | WP_069779426.1 or WP_069782838.1 | -
3OAS161: 3-oxoacyl-[acyl-carrier-protein] synthase (n-C16:1) | H+ + Malonyl-[acyl-carrier protein] + Cis-tetradec-7-enoyl-[acyl-carrier protein] (n-C14:1) => 3-oxo-cis-palm-9-eoyl-[acyl-carrier protein] + Acyl carrier protein + CO2 | cytosol | 2.3.1.41 | WP_069778214.1 or WP_069781113.1 or WP_079161244.1 | -
3OAR161: 3-oxoacyl-[acyl-carrier-protein] reductase (n-C16:1) | 3-oxo-cis-palm-9-eoyl-[acyl-carrier protein] + H+ + NADPH => (R)-3-hydroxy-cis-palm-9-eoyl-[acyl-carrier protein] + NADP+ | cytosol | 1.1.1.100 | WP_069777932.1 or WP_069778370.1 or WP_069780789.1 | -
3HAD161: 3-hydroxyacyl-[acyl-carrier-protein] dehydratase (n-C16:1) | (R)-3-hydroxy-cis-palm-9-eoyl-[acyl-carrier protein] => H2O + Trans-3-cis-9-palmitoleoyl-[acyl-carrier protein] | cytosol | 4.2.1.61 | WP_069777933.1 | -
EAR161x: Enoyl-[acyl-carrier-protein] reductase (NADH) (n-C16:1) | H+ + NADH + Trans-3-cis-9-palmitoleoyl-[acyl-carrier protein] => Cis-hexadec-9-enoyl-[acyl-carrier protein] (n-C16:1) + NAD+ | cytosol | 1.3.1.9 | WP_069776635.1 | -
3OAS181: 3-oxoacyl-[acyl-carrier-protein] synthase (n-C18:1) | H+ + Cis-hexadec-9-enoyl-[acyl-carrier protein] (n-C16:1) + Malonyl-[acyl-carrier protein] => 3-oxo-cis-vacc-11-enoyl-[acyl-carrier protein] + Acyl carrier protein + CO2 | cytosol | 2.3.1.179 | WP_069778214.1 or WP_069781113.1 or WP_079161244.1 | -
3OAR181: 3-oxoacyl-[acyl-carrier-protein] reductase (n-C18:1) | 3-oxo-cis-vacc-11-enoyl-[acyl-carrier protein] + H+ + NADPH => (R)-3-hydroxy-cis-vacc-11-enoyl-[acyl-carrier protein] + NADP+ | cytosol | 1.1.1.100 | WP_069777932.1 or WP_069778370.1 or WP_069780789.1 | -
3HAD181: 3-hydroxyacyl-[acyl-carrier-protein] dehydratase (n-C18:1) | (R)-3-hydroxy-cis-vacc-11-enoyl-[acyl-carrier protein] => H2O + Trans-3-cis-11-vacceoyl-[acyl-carrier protein] | cytosol | 4.2.1.61 | WP_069777933.1 | -
EAR181x: Enoyl-[acyl-carrier-protein] reductase (NADH) (n-C18:1) | H+ + NADH + Trans-3-cis-11-vacceoyl-[acyl-carrier protein] => NAD+ + Cis-octadec-11-enoyl-[acyl-carrier protein] (n-C18:1) | cytosol | 1.3.1.9 | WP_069776635.1 | -
AACPS3: Acyl-[acyl-carrier-protein] synthetase  (n-C16:0) | Acyl carrier protein + ATP + Hexadecanoate (n-C16:0) => AMP + Palmitoyl-ACP (n-C16:0ACP) + Diphosphate | cytosol | 6.2.1.20 | WP_069779426.1 or WP_069782838.1 | -
AACPS4: Acyl-[acyl-carrier-protein] synthetase  (n-C16:1) | Acyl carrier protein + ATP + Hexadecenoate (n-C16:1) => AMP + Cis-hexadec-9-enoyl-[acyl-carrier protein] (n-C16:1) + Diphosphate | cytosol | - | WP_069779426.1 or WP_069782838.1 | -
AACPS5: Acyl-[acyl-carrier-protein] synthetase  (n-C18:1) | Acyl carrier protein + ATP + Octadecenoate (n-C18:1) => AMP + Cis-octadec-11-enoyl-[acyl-carrier protein] (n-C18:1) + Diphosphate | cytosol | - | WP_069779426.1 or WP_069782838.1 | -
AACPS6: Acyl-[acyl-carrier-protein] synthetase  (n-C18:0) | Acyl carrier protein + ATP + Octadecanoate (n-C18:0) => AMP + Octadecanoyl-ACP (n-C18:0ACP) + Diphosphate | cytosol | 6.2.1.20 | WP_069779426.1 or WP_069782838.1 | -
AACPS7: Acyl-[acyl-carrier-protein] synthetase  (n-C12:0) | Acyl carrier protein + ATP + Dodecanoate (n-C12:0) => AMP + Dodecanoyl-ACP (n-C12:0ACP) + Diphosphate | cytosol | 6.2.1. | WP_069779426.1 or WP_069782838.1 | -
AACPS8: Acyl-[acyl-carrier-protein] synthetase  (n-C10:0) | Acyl carrier protein + ATP + Decanoate (n-C10:0) => AMP + Decanoyl-ACP (n-C10:0ACP) + Diphosphate | cytosol | 6.2.1.20 | WP_069779426.1 or WP_069782838.1 | -
AACPS9: Acyl-[acyl-carrier-protein] synthetase  (n-C8:0) | Acyl carrier protein + ATP + Octanoate (n-C8:0) => AMP + Octanoyl-ACP (n-C8:0ACP) + Diphosphate | cytosol | 6.2.1. | WP_069779426.1 or WP_069782838.1 | -
T2DECAI: Trans-2-decenoyl-ACP isomerase | Trans-Dec-2-enoyl-[acyl-carrier protein] <=> Cis-dec-3-enoyl-[acyl-carrier protein] (n-C10:1) | cytosol | - | WP_069777933.1 | -
3OAS121: 3-oxoacyl-[acyl-carrier-protein] synthase (n-C12:1) | Cis-dec-3-enoyl-[acyl-carrier protein] (n-C10:1) + H+ + Malonyl-[acyl-carrier protein] => 3-oxo-cis-dodec-5-enoyl-[acyl-carrier protein] + Acyl carrier protein + CO2 | cytosol | 2.3.1.41 | WP_069778214.1 or WP_069781113.1 or WP_079161244.1 | -
3OAR121: 3-oxoacyl-[acyl-carrier-protein] reductase (n-C12:1) | 3-oxo-cis-dodec-5-enoyl-[acyl-carrier protein] + H+ + NADPH => (R)-3-hydroxy-cis-dodec-5-enoyl-[acyl-carrier protein] + NADP+ | cytosol | 1.1.1.100 | WP_069777932.1 or WP_069778370.1 or WP_069780789.1 | -
3HAD121: 3-hydroxyacyl-[acyl-carrier-protein] dehydratase (n-C12:1) | (R)-3-hydroxy-cis-dodec-5-enoyl-[acyl-carrier protein] => H2O + Trans-3-cis-5-dodecenoyl-[acyl-carrier protein] | cytosol | 4.2.1.61 | WP_069777933.1 | -
EAR121x: Enoyl-[acyl-carrier-protein] reductase (NADH) (n-C12:1) | H+ + NADH + Trans-3-cis-5-dodecenoyl-[acyl-carrier protein] => Cis-dodec-5-enoyl-[acyl-carrier protein] (n-C12:1) + NAD+ | cytosol | 1.3.1.9 | WP_069776635.1 | -
3OAS141: 3-oxoacyl-[acyl-carrier-protein] synthase (n-C14:1) | Cis-dodec-5-enoyl-[acyl-carrier protein] (n-C12:1) + H+ + Malonyl-[acyl-carrier protein] => 3-oxo-cis-myristol-7-eoyl-[acyl-carrier protein] + Acyl carrier protein + CO2 | cytosol | 2.3.1.41 | WP_069778214.1 or WP_069781113.1 or WP_079161244.1 | -
3OAR141: 3-oxoacyl-[acyl-carrier-protein] reductase (n-C14:1) | 3-oxo-cis-myristol-7-eoyl-[acyl-carrier protein] + H+ + NADPH => (R)-3-hydroxy-cis-myristol-7-eoyl-[acyl-carrier protein] + NADP+ | cytosol | 1.1.1.100 | WP_069777932.1 or WP_069778370.1 or WP_069780789.1 | -
3HAD141: 3-hydroxyacyl-[acyl-carrier-protein] dehydratase (n-C14:1) | (R)-3-hydroxy-cis-myristol-7-eoyl-[acyl-carrier protein] => H2O + Trans-3-cis-7-myristoleoyl-[acyl-carrier protein] | cytosol | 4.2.1.61 | WP_069777933.1 | -
EAR141x: Enoyl-[acyl-carrier-protein] reductase (NADH) (n-C14:1) | H+ + NADH + Trans-3-cis-7-myristoleoyl-[acyl-carrier protein] => NAD+ + Cis-tetradec-7-enoyl-[acyl-carrier protein] (n-C14:1) | cytosol | 1.3.1.9 | WP_069776635.1 | -
ALAALAr: D-alanine-D-alanine ligase (reversible) | 2 D-Alanine + ATP <=> ADP + D-Alanyl-D-alanine + H+ + Phosphate | cytosol | 6.3.2.4 | WP_069778520.1 or WP_069779973.1 | -
UGMDDS: UDP-N-acetylmuramoyl-L-alanyl-D-glutamyl-meso-2,6-diaminopimeloyl-D-alanyl-D-alanine synthetase | D-Alanyl-D-alanine + ATP + UDP-N-acetylmuramoyl-L-alanyl-D-gamma-glutamyl-meso-2,6-diaminopimelate => ADP + H+ + Phosphate + UDP-N-acetylmuramoyl-L-alanyl-D-glutamyl-meso-2,6-diaminopimeloyl-D-alanyl-D-alanine | cytosol | 6.3.2.10 | WP_069781393.1 | -
PAPPT3: Phospho-N-acetylmuramoyl-pentapeptide-transferase (meso-2,6-diaminopimelate) | Undecaprenyl phosphate + UDP-N-acetylmuramoyl-L-alanyl-D-glutamyl-meso-2,6-diaminopimeloyl-D-alanyl-D-alanine => Undecaprenyl-diphospho-N-acetylmuramoyl-L-alanyl-D-glutamyl-meso-2,6-diaminopimeloyl-D-alanyl-D-alanine + UMP | cytosol | 2.7.8.13 | WP_069781394.1 | -
UAGPT3: UDP-N-acetylglucosamine-N-acetylmuramyl-(pentapeptide)pyrophosphoryl-undecaprenol N-acetylglucosamine transferase | UDP-N-acetyl-D-glucosamine + Undecaprenyl-diphospho-N-acetylmuramoyl-L-alanyl-D-glutamyl-meso-2,6-diaminopimeloyl-D-alanyl-D-alanine => H+ + Undecaprenyl-diphospho-N-acetylmuramoyl-(N-acetylglucosamine)-L-ala-D-glu-meso-2,6-diaminopimeloyl-D-ala-D-ala + UDP | cytosol | 2.4.1.227 | WP_069781397.1 | -
UAAGMDt: PBP substrate translocator | Undecaprenyl-diphospho-N-acetylmuramoyl-(N-acetylglucosamine)-L-ala-D-glu-meso-2,6-diaminopimeloyl-D-ala-D-ala [cytosol] <=> Undecaprenyl-diphospho-N-acetylmuramoyl-(N-acetylglucosamine)-L-ala-D-glu-meso-2,6-diaminopimeloyl-D-ala-D-ala [extracellular space] | several | - | WP_069782069.1 | -
MPTG2ex: Murein polymerizing transglycosylase 2 (three linked units) | Two linked disacharide pentapeptide murein units (uncrosslinked, middle of chain) + Undecaprenyl-diphospho-N-acetylmuramoyl-(N-acetylglucosamine)-L-ala-D-glu-meso-2,6-diaminopimeloyl-D-ala-D-ala => H+ + Three linked disacharide pentapeptide murein units (uncrosslinked, middle of chain) + Undecaprenyl diphosphate | extracellular space | - | WP_069778966.1 | -
MCTP2Aex: Murein crosslinking transpeptidase 1A:(A2pm->D-ala) (periplasm) | Three linked disacharide pentapeptide murein units (uncrosslinked, middle of chain) => 2 D-Alanine + Three disacharide linked murein units (pentapeptide crosslinked tetrapeptide (A2pm->D-ala) tetrapeptide corsslinked tetrapeptide (A2pm->D-ala)) (middle of chain) | extracellular space | - | WP_069778966.1 | -
MDDCP2ex: Murein D,D-carboxypeptidase (murein5px4px4p) (periplasm) | H2O + Three disacharide linked murein units (pentapeptide crosslinked tetrapeptide (A2pm->D-ala) tetrapeptide corsslinked tetrapeptide (A2pm->D-ala)) (middle of chain) => D-Alanine + Three disacharide linked murein units (tetrapeptide crosslinked tetrapeptide (A2pm->D-ala) & tetrapeptide corsslinked tetrapeptide (A2pm->D-ala)) (middle of chain) | extracellular space | 3.4.16.4 | WP_069778250.1 or WP_069779771.1 | -
UDCPDPex: Undecaprenyl-diphosphatase (periplasm) | H2O + Undecaprenyl diphosphate => H+ + Phosphate + Undecaprenyl phosphate | extracellular space | - | WP_069777603.1 | -
MPTGex: Murein polymerizing transglycosylase | 2 Undecaprenyl-diphospho-N-acetylmuramoyl-(N-acetylglucosamine)-L-ala-D-glu-meso-2,6-diaminopimeloyl-D-ala-D-ala => 2 H+ + Two linked disacharide pentapeptide murein units (uncrosslinked, middle of chain) + 2 Undecaprenyl diphosphate | extracellular space | - | WP_069778966.1 | -
MCTP1Aex: Murein crosslinking transpeptidase 1A:(A2pm->D-ala) (periplasm) | Two linked disacharide pentapeptide murein units (uncrosslinked, middle of chain) => D-Alanine + Two disacharide linked murein units, pentapeptide crosslinked tetrapeptide (A2pm->D-ala) (middle of chain) | extracellular space | - | WP_069778966.1 | -
MDDCP1ex: Murein D,D-carboxypeptidase (murein5px4p) (periplasm) | H2O + Two disacharide linked murein units, pentapeptide crosslinked tetrapeptide (A2pm->D-ala) (middle of chain) => D-Alanine + Two disacharide linked murein units, tetrapeptide corsslinked tetrapeptide (A2pm->D-ala) (middle of chain) | extracellular space | 3.4.16.4 | WP_069778250.1 or WP_069779771.1 | -
MCTP1Bex: Murein crosslinking transpeptidase 1B:(A2pm->A2pm) (periplasm) | Two linked disacharide pentapeptide murein units (uncrosslinked, middle of chain) => D-Alanyl-D-alanine + Two disacharide linked murein units, pentapeptide corsslinked tripeptide (A2pm->A2pm) (middle of chain) | extracellular space | - | WP_069778966.1 | -
MDDCP3ex: Murein D,D-carboxypeptidase (murein5p5p) (periplasm) | H2O + Two linked disacharide pentapeptide murein units (uncrosslinked, middle of chain) => D-Alanine + Two linked disacharide pentapeptide and tetrapeptide murein units (uncrosslinked, middle of chain) | extracellular space | 3.4.16.4 | WP_069778250.1 or WP_069779771.1 | -
MDDCP4ex: Murein D,D-carboxypeptidase (murein5p4p) (periplasm) | H2O + Two linked disacharide pentapeptide and tetrapeptide murein units (uncrosslinked, middle of chain) => D-Alanine + Two linked disacharide tetrapeptide murein units (uncrosslinked, middle of chain) | extracellular space | 3.4.16.4 | WP_069778250.1 or WP_069779771.1 | -
FACOAL100t2pp: Fatty-acid-CoA ligase (decanoate transport via vectoral Co-A coupling) | ATP [cytosol] + CoA [cytosol] + Decanoate (n-C10:0) [periplasm] + H+ [periplasm] => AMP [cytosol] + Decanoyl-CoA (n-C10:0CoA) [cytosol] + H+ [cytosol] + Diphosphate [cytosol] | several | - | WP_069778006.1 or WP_069778932.1 or WP_069780257.1 or WP_069781786.1 or WP_069782699.1 or WP_069783720.1 or WP_069783842.1 or WP_099055105.1 | -
FACOAE100: Fatty-acid-CoA thioesterase (decanoate) | Decanoyl-CoA (n-C10:0CoA) + H2O => CoA + Decanoate (n-C10:0) + H+ | cytosol | 3.1.2.2 | WP_069780704.1 | -
FACOAL120t2pp: Fatty-acid-CoA ligase (dodecanoate transport via vectoral Co-A coupling) | ATP [cytosol] + CoA [cytosol] + Dodecanoate (n-C12:0) [periplasm] + H+ [periplasm] => AMP [cytosol] + Dodecanoyl-CoA (n-C12:0CoA) [cytosol] + H+ [cytosol] + Diphosphate [cytosol] | several | - | WP_069778006.1 or WP_069778932.1 or WP_069780257.1 or WP_069781786.1 or WP_069782699.1 or WP_069783720.1 or WP_069783842.1 or WP_099055105.1 | -
FACOAE120: Fatty-acid-CoA thioesterase (dodecanoate) | Dodecanoyl-CoA (n-C12:0CoA) + H2O => CoA + Dodecanoate (n-C12:0) + H+ | cytosol | 3.1.2.2 | WP_069780704.1 | -
FACOAL140t2pp: Fatty-acid-CoA ligase (tetradecanoate transport via vectoral Co-A coupling) | ATP [cytosol] + CoA [cytosol] + H+ [periplasm] + Tetradecanoate (n-C14:0) [periplasm] => AMP [cytosol] + H+ [cytosol] + Diphosphate [cytosol] + Tetradecanoyl-CoA (n-C14:0CoA) [cytosol] | several | - | WP_069778006.1 or WP_069778932.1 or WP_069780257.1 or WP_069781786.1 or WP_069782699.1 or WP_069783720.1 or WP_069783842.1 or WP_099055105.1 | -
FACOAE140: Fatty-acid-CoA thioesterase (tetradecanoate) | H2O + Tetradecanoyl-CoA (n-C14:0CoA) => CoA + H+ + Tetradecanoate (n-C14:0) | cytosol | 3.1.2.2 | WP_069780704.1 or WP_079161472.1 | -
FACOAL141t2pp: Fatty-acid-CoA ligase (tetradecenoate transport via vectoral Co-A coupling) | ATP [cytosol] + CoA [cytosol] + H+ [periplasm] + Tetradecenoate (n-C14:1) [periplasm] => AMP [cytosol] + H+ [cytosol] + Diphosphate [cytosol] + Tetradecenoyl-CoA (n-C14:1CoA) [cytosol] | several | - | WP_069778006.1 or WP_069778932.1 or WP_069780257.1 or WP_069781786.1 or WP_069782699.1 or WP_069783720.1 or WP_069783842.1 | -
FACOAE141: Fatty-acid-CoA thioesterase (tetradecenoate) | H2O + Tetradecenoyl-CoA (n-C14:1CoA) => CoA + H+ + Tetradecenoate (n-C14:1) | cytosol | - | WP_069780704.1 | -
FACOAL160t2pp: Fatty-acid-CoA ligase (hexadecanoate transport via vectoral Co-A coupling) | ATP [cytosol] + CoA [cytosol] + H+ [periplasm] + Hexadecanoate (n-C16:0) [periplasm] => AMP [cytosol] + H+ [cytosol] + Palmitoyl-CoA (n-C16:0CoA) [cytosol] + Diphosphate [cytosol] | several | - | WP_069778006.1 or WP_069778932.1 or WP_069780257.1 or WP_069781786.1 or WP_069782699.1 or WP_069783720.1 or WP_069783842.1 or WP_099055105.1 | -
FACOAE160: Fatty-acid-CoA thioesterase (hexadecanoate) | H2O + Palmitoyl-CoA (n-C16:0CoA) => CoA + H+ + Hexadecanoate (n-C16:0) | cytosol | 3.1.2.22 | WP_069780704.1 or WP_079161472.1 | -
FACOAL161t2pp: Fatty-acid-CoA ligase (hexadecenoate transport via vectoral Co-A coupling) | ATP [cytosol] + CoA [cytosol] + H+ [periplasm] + Hexadecenoate (n-C16:1) [periplasm] => AMP [cytosol] + H+ [cytosol] + Hexadecenoyl-CoA (n-C16:1CoA) [cytosol] + Diphosphate [cytosol] | several | - | WP_069778006.1 or WP_069778932.1 or WP_069780257.1 or WP_069781786.1 or WP_069782699.1 or WP_069783720.1 or WP_069783842.1 | -
FACOAE161: Fatty-acid-CoA thioesterase (hexadecenoate) | H2O + Hexadecenoyl-CoA (n-C16:1CoA) => CoA + H+ + Hexadecenoate (n-C16:1) | cytosol | - | WP_069780704.1 or WP_079161472.1 | -
FACOAL180t2pp: Fatty-acid-CoA ligase (octadecanoate transport via vectoral Co-A coupling) | ATP [cytosol] + CoA [cytosol] + H+ [periplasm] + Octadecanoate (n-C18:0) [periplasm] => AMP [cytosol] + H+ [cytosol] + Diphosphate [cytosol] + Stearoyl-CoA (n-C18:0CoA) [cytosol] | several | - | WP_069778006.1 or WP_069778932.1 or WP_069780257.1 or WP_069781786.1 or WP_069782699.1 or WP_069783720.1 or WP_069783842.1 | -
FACOAE180: Fatty-acid-CoA thioesterase (octadecanoate) | H2O + Stearoyl-CoA (n-C18:0CoA) => CoA + H+ + Octadecanoate (n-C18:0) | cytosol | 3.1.2.2 | WP_069780704.1 | -
FACOAL181t2pp: Fatty-acid-CoA ligase (octadecenoate transport via vectoral Co-A coupling) | ATP [cytosol] + CoA [cytosol] + H+ [periplasm] + Octadecenoate (n-C18:1) [periplasm] => AMP [cytosol] + H+ [cytosol] + Octadecenoyl-CoA (n-C18:1CoA) [cytosol] + Diphosphate [cytosol] | several | - | WP_069778006.1 or WP_069778932.1 or WP_069780257.1 or WP_069781786.1 or WP_069782699.1 or WP_069783720.1 or WP_069783842.1 | -
FACOAE181: Fatty-acid-CoA thioesterase (octadecenoate) | H2O + Octadecenoyl-CoA (n-C18:1CoA) => CoA + H+ + Octadecenoate (n-C18:1) | cytosol | - | WP_069780704.1 | -
FACOAL60t2pp: Fatty-acid-CoA ligase (hexanoate transport via vectoral Co-A coupling) | ATP [cytosol] + CoA [cytosol] + H+ [periplasm] + Hexanoate (n-C6:0) [periplasm] => AMP [cytosol] + H+ [cytosol] + Hexanoyl-CoA (n-C6:0CoA) [cytosol] + Diphosphate [cytosol] | several | - | WP_069778006.1 or WP_069778932.1 or WP_069780257.1 or WP_069781786.1 or WP_069782699.1 or WP_069783720.1 or WP_069783842.1 or WP_099055105.1 | -
FACOAE60: Fatty-acid-CoA thioesterase (hexanoate) | H2O + Hexanoyl-CoA (n-C6:0CoA) => CoA + H+ + Hexanoate (n-C6:0) | cytosol | - | WP_069780704.1 | -
FACOAL80t2pp: Fatty-acid-CoA ligase (octanoate transport via vectoral Co-A coupling) | ATP [cytosol] + CoA [cytosol] + H+ [periplasm] + Octanoate (n-C8:0) [periplasm] => AMP [cytosol] + H+ [cytosol] + Octanoyl-CoA (n-C8:0CoA) [cytosol] + Diphosphate [cytosol] | several | - | WP_069778006.1 or WP_069778932.1 or WP_069780257.1 or WP_069781786.1 or WP_069782699.1 or WP_069783720.1 or WP_069783842.1 or WP_099055105.1 | -
FACOAE80: Fatty-acid-CoA thioesterase (octanoate) | H2O + Octanoyl-CoA (n-C8:0CoA) => CoA + H+ + Octanoate (n-C8:0) | cytosol | - | WP_069780704.1 | -
G1PACT: Glucosamine-1-phosphate N-acetyltransferase | Acetyl-CoA + D-Glucosamine 1-phosphate => N-Acetyl-D-glucosamine 1-phosphate + CoA + H+ | cytosol | 2.3.1.157 | WP_079161460.1 | -
UAGDP: UDP-N-acetylglucosamine diphosphorylase | N-Acetyl-D-glucosamine 1-phosphate + H+ + UTP => Diphosphate + UDP-N-acetyl-D-glucosamine | cytosol | 2.7.7.23 | WP_079161460.1 | -
UAGCVT: UDP-N-acetylglucosamine 1-carboxyvinyltransferase | Phosphoenolpyruvate + UDP-N-acetyl-D-glucosamine => Phosphate + UDP-N-acetyl-3-O-(1-carboxyvinyl)-D-glucosamine | cytosol | 2.5.1.7 | WP_069778163.1 or WP_069780553.1 | -
UAPGR: UDP-N-acetylenolpyruvoylglucosamine reductase | H+ + NADPH + UDP-N-acetyl-3-O-(1-carboxyvinyl)-D-glucosamine => NADP+ + UDP-N-acetylmuramate | cytosol | 1.3.1.98 | WP_069779235.1 | -
UAMAS: UDP-N-acetylmuramoyl-L-alanine synthetase | L-Alanine + ATP + UDP-N-acetylmuramate => ADP + H+ + Phosphate + UDP-N-acetylmuramoyl-L-alanine | cytosol | 6.3.2.8 | WP_069778118.1 | -
UAMAGS: UDP-N-acetylmuramoyl-L-alanyl-D-glutamate synthetase | ATP + D-Glutamate + UDP-N-acetylmuramoyl-L-alanine => ADP + H+ + Phosphate + UDP-N-acetylmuramoyl-L-alanyl-D-glutamate | cytosol | 6.3.2.9 | WP_079161547.1 | -
UAAGDS: UDP-N-acetylmuramoyl-L-alanyl-D-glutamyl-meso-2,6-diaminopimelate synthetase | Meso-2,6-Diaminoheptanedioate + ATP + UDP-N-acetylmuramoyl-L-alanyl-D-glutamate => ADP + H+ + Phosphate + UDP-N-acetylmuramoyl-L-alanyl-D-gamma-glutamyl-meso-2,6-diaminopimelate | cytosol | 6.3.2.13 | WP_069782210.1 or WP_069783917.1 | -
G1PCTYT: Alpha-D-glucose cytidylyltransferase | CTP + D-Glucose 1-phosphate + H+ <=> Diphosphate + CDP-glucose | cytosol | 2.7.7.33 | - | -
CDPGLC46DH: CDP glucose 4 6 dehydratase | CDP-glucose => H2O + CDP-4-dehydro-6-deoxy-D-glucose | cytosol | 4.2.1.45 | - | -
CDP4D6DGLCRx: CDP 4 dehydro 6 deoxyglucose reductase | H+ + NADH + CDP-4-dehydro-6-deoxy-D-glucose => H2O + NAD+ + CDP-4-dehydro-3-6-dideoxy-D-glucose | cytosol | - | - | -
CDPABEQS: CDP abequose synthase | H+ + NADH + CDP-4-dehydro-3-6-dideoxy-D-glucose => NAD+ + CDP-abequose | cytosol | - | - | -
UDCPAT: Abequosyl transferase | CDP-abequose + Undecaprenyl diphosphate galactose-rhamnose-mannose => CDP + H+ + Undecaprenyl diphosphate galactose-rhamnose-mannose-abequose | cytosol | - | - | -
OACT: O-antigen Acetyl-Transferase | Acetyl-CoA + Undecaprenyl diphosphate galactose-rhamnose-mannose-abequose => CoA + Undecaprenyl diphosphate galactose-rhamnose-mannose-abequose-acetyl | cytosol | - | - | -
G1PTT: Glucose-1-phosphate thymidylyltransferase | DTTP + D-Glucose 1-phosphate + H+ => DTDPglucose + Diphosphate | cytosol | 2.7.7.24 | WP_069778182.1 | -
TDPGDH: DTDPglucose 4,6-dehydratase | DTDPglucose => DTDP-4-dehydro-6-deoxy-D-glucose + H2O | cytosol | 4.2.1.46 | WP_069781574.1 or WP_069782968.1 or WP_069783115.1 | -
TDPDRE: DTDP-4-dehydrorhamnose 3,5-epimerase | DTDP-4-dehydro-6-deoxy-D-glucose => DTDP-4-dehydro-6-deoxy-L-mannose | cytosol | 5.1.3.13 | WP_069776928.1 | -
TDPDRR: DTDP-4-dehydrorhamnose reductase | DTDP-4-dehydro-6-deoxy-L-mannose + H+ + NADPH => DTDP-L-rhamnose + NADP+ | cytosol | 1.1.1.133 | WP_069784130.1 | -
UDCPRT: Rhamnosyl transferase | DTDP-L-rhamnose + Undecaprenyl diphosphate galactose => DTDP + H+ + Undecaprenyl diphosphate galactose-rhamnose | cytosol | - | - | -
UDCPMT: Mannosyl transferase | GDP-D-mannose + Undecaprenyl diphosphate galactose-rhamnose => GDP + H+ + Undecaprenyl diphosphate galactose-rhamnose-mannose | cytosol | - | - | -
GALUi: UTP-glucose-1-phosphate uridylyltransferase (irreversible) | D-Glucose 1-phosphate + H+ + UTP => Diphosphate + UDPglucose | cytosol | 2.7.7.9 | WP_069780351.1 or WP_069783116.1 | -
UDPGD: UDPglucose 6-dehydrogenase | H2O + 2 NAD+ + UDPglucose => 3 H+ + 2 NADH + UDP-D-glucuronate | cytosol | 1.1.1.22 | WP_069783111.1 or WP_069783798.1 | -
GF6PTA: Glutamine-fructose-6-phosphate transaminase | D-Fructose 6-phosphate + L-Glutamine => D-Glucosamine 6-phosphate + L-Glutamate | cytosol | 2.6.1.16 | WP_069780687.1 or WP_079161361.1 | -
PGAMT: Phosphoglucosamine mutase | D-Glucosamine 1-phosphate <=> D-Glucosamine 6-phosphate | cytosol | 5.4.2.10 | - | -
GLUR: Glutamate racemase | D-Glutamate <=> L-Glutamate | cytosol | 5.1.1.3 | WP_069782461.1 | -
MDDCP5ex: Murein D,D-carboxypeptidase (murein5p3p) (periplasm) | H2O + Two linked disacharide pentapeptide and tripeptide murein units (uncrosslinked, middle of chain) => D-Alanine + Two linked disacharide tetrapeptide and tripeptide murein units (uncrosslinked, middle of chain) | extracellular space | 3.4.16.4 | WP_069778250.1 or WP_069779771.1 | -
MI1PP: Myo-inositol 1-phosphatase | H2O + 1D-myo-Inositol 1-phosphate => Myo-Inositol + Phosphate | cytosol | 3.1.3.25 | WP_069777845.1 or WP_069778300.1 or WP_069778456.1 or WP_069778797.1 | -
UDCPDP: Undecaprenyl-diphosphatase | H2O + Undecaprenyl diphosphate => H+ + Phosphate + Undecaprenyl phosphate | cytosol | - | WP_069777603.1 or WP_069780058.1 or WP_069782646.1 | -
UDCPGT: Undecaprenol-phosphate galactosephosphotransferase | 2 H+ + Undecaprenyl phosphate + UDPgalactose => UMP + Undecaprenyl diphosphate galactose | cytosol | - | - | -
GDPMNP: GDP-mannose phyrophosphatase | GDP-D-mannose + H2O => GMP + 2 H+ + D-Mannose 1-phosphate | cytosol | 3.6.1.21 | - | -
MAN1PT2: Mannose-1-phosphate guanylyltransferase (GDP) | GDP + H+ + D-Mannose 1-phosphate => GDP-D-mannose + Phosphate | cytosol | 2.7.7.22 | WP_069780490.1 | -